A KEGG organism pathway
Organism: Bartonella machadoae (Prokaryotes > Bacteria > Alphaproteobacteria > Bartonella)
Projected from a reference pathway through KEGG orthologs, so not all of it need apply to this organism.

Reactions:
  L-Glutamate <=> Ammonia + 2-Oxoglutarate. L-Glutamate + NAD+ + H2O <=> 2-Oxoglutarate + Ammonia + NADH + H+ (R00243, EC 1.4.1.2). Catalysed by glutamate dehydrogenase: LNM86_11500.
  L-Glutamate => L-Glutamine. ATP + L-Glutamate + Ammonia <=> ADP + Orthophosphate + L-Glutamine (R00253, EC 6.3.1.2). Catalysed by glutamine synthetase: LNM86_01925, glnA (LNM86_04995).
  L-Glutamine => Ammonia + L-Glutamate. L-Glutamine + H2O <=> L-Glutamate + Ammonia (R00256, EC 3.5.1.2, 6.3.5.5). Catalysed by carbamoyl-phosphate synthase large subunit: carB (LNM86_08785); carbamoyl-phosphate synthase small subunit: carA (LNM86_08705); phosphoribosylformylglycinamidine synthase subunit PurQ / glutaminase: purQ (LNM86_05190).
  L-Glutamine => Carbamoyl phosphate. 2 ATP + L-Glutamine + HCO3- + H2O <=> 2 ADP + Orthophosphate + L-Glutamate + Carbamoyl phosphate (R00575, EC 6.3.5.5). Catalysed by carbamoyl-phosphate synthase large subunit: carB; carbamoyl-phosphate synthase small subunit: carA.
  L-Glutamine => D-Glucosamine 6-phosphate. L-Glutamine + D-Fructose 6-phosphate <=> L-Glutamate + D-Glucosamine 6-phosphate (R00768, EC 2.6.1.16). Catalysed by glutamine---fructose-6-phosphate transaminase (isomerizing): glmS (LNM86_05120).
  L-Glutamine => 5-Phosphoribosylamine. 5-Phosphoribosylamine + Diphosphate + L-Glutamate <=> L-Glutamine + 5-Phospho-alpha-D-ribose 1-diphosphate + H2O (R01072, EC 2.4.2.14). Catalysed by amidophosphoribosyltransferase: purF (LNM86_02940).
  L-Aspartate <=> Oxaloacetate. L-Aspartate + 2-Oxoglutarate <=> Oxaloacetate + L-Glutamate (R00355, EC 2.6.1.1). Catalysed by aspartate aminotransferase: LNM86_08800.
  L-Asparagine => L-Aspartate. L-Asparagine + H2O <=> L-Aspartate + Ammonia (R00485, EC 3.5.1.1). Catalysed by L-asparaginase: LNM86_01230.
  L-Aspartate => N6-(1,2-Dicarboxyethyl)-AMP. GTP + IMP + L-Aspartate <=> GDP + Orthophosphate + N6-(1,2-Dicarboxyethyl)-AMP (R01135, EC 6.3.4.4). Catalysed by adenylosuccinate synthase: LNM86_01845.
  N6-(1,2-Dicarboxyethyl)-AMP => Fumarate. N6-(1,2-Dicarboxyethyl)-AMP <=> Fumarate + AMP (R01083, EC 4.3.2.2). Catalysed by adenylosuccinate lyase: purB (LNM86_05210).
  L-Aspartate => N-Carbamoyl-L-aspartate. Carbamoyl phosphate + L-Aspartate <=> Orthophosphate + N-Carbamoyl-L-aspartate (R01397, EC 2.1.3.2). Catalysed by aspartate carbamoyltransferase catalytic subunit: LNM86_06770.
  L-Aspartate => N-(L-Arginino)succinate. ATP + L-Citrulline + L-Aspartate <=> AMP + Diphosphate + N-(L-Arginino)succinate (R01954, EC 6.3.4.5). Catalysed by argininosuccinate synthase: LNM86_12175.
  N-(L-Arginino)succinate => Fumarate. N-(L-Arginino)succinate <=> Fumarate + L-Arginine (R01086, EC 4.3.2.1). Catalysed by argininosuccinate lyase: argH (LNM86_11575).

The pathway described above: Alanine, aspartate and glutamate metabolism - Bartonella machadoae
KEGG pathway bmac00250
Class: Metabolism > Amino acid metabolism
